Chloroalkane and chloroalkene degradation - Methanosalsum zhilinae
KEGG pathway mzh00625
Organism: Methanosalsum zhilinae (Prokaryotes > Archaea > Methanobacteriota > Methanosalsum)
Genes are placed on KEGG's reference pathway by orthology. The organism may not use every step.
Class: Metabolism > Xenobiotics biodegradation and metabolism

## Reactions
Chloroacetaldehyde => Chloroacetic acid. Chloroacetaldehyde + NAD+ + H2O <=> Chloroacetic acid + NADH + H+ (R05286, EC 1.2.1.3). Catalysed by aldehyde dehydrogenase (NAD+): Mzhil_0364.
trans-3-Chloroallyl aldehyde => trans-3-Chloroacrylic acid. trans-3-Chloroallyl aldehyde + H2O <=> trans-3-Chloroacrylic acid + 2 H+ (R05237, EC 1.2.1.3). Catalysed by aldehyde dehydrogenase (NAD+): Mzhil_0364.
cis-3-Chloroallyl aldehyde => cis-3-Chloroacrylic acid. cis-3-Chloroallyl aldehyde + H2O <=> cis-3-Chloroacrylic acid + 2 H+ (R05238, EC 1.2.1.3). Catalysed by aldehyde dehydrogenase (NAD+): Mzhil_0364.
